Organism: Micrococcus luteus NCTC 2665, genome GCF_000023205.1 (Actinomycetota); 3 of 12 orthologous groups of one pathway present.

- RlmH, 23S rRNA pseudoU1915 N3-methylase RlmH (COG1576; EC 2.1.1.177): MLUT_RS13200 (WP_029248257.1, 152 aa)
- RlmN, 23S rRNA A2503 and tRNA A37 adenine C2-methylase RlmN (COG0820; EC 2.1.1.192): MLUT_RS22105 (WP_010079987.1, 465 aa)
- RluA, 23S rRNA- or tRNA-specific pseudouridine synthase RluA (COG0564; EC 5.4.99.28;EC 5.4.99.29): MLUT_RS13175 (WP_010079495.1, 348 aa), MLUT_RS18260 (WP_012750913.1, 320 aa)
Not found in this genome: RlmE (COG0293), RlmF (COG3129), RlmJ (COG2961), RlmK (COG1092), RlmL (COG0116), RlmM (COG2933), RlhA (COG0826), MrnC (COG1939), YhaM (COG3481)

Pathway or system: 23S rRNA modification.
